UMP biosynthesis via de novo pathway in Alteromonas naphthalenivorans

Class: Pyrimidine metabolism. Proteins placed by automatic annotation (unreviewed entries).

Sub-pathway: (S)-dihydroorotate from bicarbonate
Step 1 of 3: carbamoyl-phosphate synthase (glutamine-hydrolyzing) (EC 6.3.5.5); glutaminase (EC 3.5.1.2). Genes: carA (ambt_11475, F5ZD54)
  hydrogencarbonate + L-glutamine + 2 ATP + H2O = carbamoyl phosphate + L-glutamate + 2 ADP + phosphate + 2 H(+) [RHEA:18633]
  L-glutamine + H2O = L-glutamate + NH4(+) [RHEA:15889]
Step 1 of 3: carbamoyl-phosphate synthase (glutamine-hydrolyzing) (EC 6.3.5.5); carbamoyl-phosphate synthase (ammonia) (EC 6.3.4.16). Genes: carB (ambt_11470, F5ZD53)
  hydrogencarbonate + L-glutamine + 2 ATP + H2O = carbamoyl phosphate + L-glutamate + 2 ADP + phosphate + 2 H(+) [RHEA:18633]
  hydrogencarbonate + NH4(+) + 2 ATP = carbamoyl phosphate + 2 ADP + phosphate + 2 H(+) [RHEA:18029]
Step 2 of 3: aspartate carbamoyltransferase (EC 2.1.3.2). Genes: ambt_16300 (F5Z5C1)
  carbamoyl phosphate + L-aspartate = N-carbamoyl-L-aspartate + phosphate + H(+) [RHEA:20013]
Step 3 of 3: dihydroorotase (EC 3.5.2.3). Genes: pyrC (ambt_19705, F5Z6B9)
  (S)-dihydroorotate + H2O = N-carbamoyl-L-aspartate + H(+) [RHEA:24296]

Sub-pathway: orotate from (S)-dihydroorotate (quinone route)
Step 1 of 1: dihydroorotate dehydrogenase (quinone) (EC 1.3.5.2). Genes: pyrD (ambt_08075, F5Z7V0)
  (S)-dihydroorotate + a quinone = orotate + a quinol [RHEA:30187]

Sub-pathway: UMP from orotate
Step 1 of 2: orotate phosphoribosyltransferase (EC 2.4.2.10). Genes: pyrE (ambt_21935, F5ZGA8)
  orotidine 5'-phosphate + diphosphate = orotate + 5-phospho-alpha-D-ribose 1-diphosphate [RHEA:10380]
Step 2 of 2: orotidine-5'-phosphate decarboxylase (EC 4.1.1.23). Genes: pyrF (ambt_08485, F5Z832)
  orotidine 5'-phosphate + H(+) = UMP + CO2 [RHEA:11596]
